Tyrosine metabolism - Methanothrix thermoacetophila
KEGG pathway mtp00350
Organism: Methanothrix thermoacetophila (Prokaryotes > Archaea > Methanobacteriota > Methanothrix)
Genes are placed on KEGG's reference pathway by orthology. The organism may not use every step.
Class: Metabolism > Amino acid metabolism

[Reactions]
* L-Tyrosine <=> 3-(4-Hydroxyphenyl)pyruvate. L-Tyrosine + 2-Oxoglutarate <=> 3-(4-Hydroxyphenyl)pyruvate + L-Glutamate (R00734, EC 2.6.1.1, 2.6.1.9). Catalysed by aspartate aminotransferase: Mthe_0542, Mthe_1308; histidinol-phosphate aminotransferase: Mthe_0312, Mthe_1263.
* L-Tyrosine => Tyramine. L-Tyrosine <=> Tyramine + CO2 (R00736, EC 4.1.1.25). Catalysed by tyrosine decarboxylase / aspartate 1-decarboxylase: Mthe_1636.
* Succinate semialdehyde => Succinate. Succinate semialdehyde + NAD+ + H2O <=> Succinate + NADH + H+ (R00713, EC 1.2.1.16). Catalysed by succinate-semialdehyde dehydrogenase / glutarate-semialdehyde dehydrogenase: Mthe_0395.
* Succinate semialdehyde => Succinate. Succinate semialdehyde + NADP+ + H2O <=> Succinate + NADPH + H+ (R00714, EC 1.2.1.16, 1.2.1.79). Catalysed by succinate-semialdehyde dehydrogenase / glutarate-semialdehyde dehydrogenase: Mthe_0395.
* 3,4-Dihydroxyphenylethyleneglycol <=> 3,4-Dihydroxymandelaldehyde. 3,4-Dihydroxyphenylethyleneglycol + NAD+ <=> 3,4-Dihydroxymandelaldehyde + NADH + H+ (R04880, EC 1.1.1.1). Catalysed by alcohol dehydrogenase, propanol-preferring: Mthe_0778.
